One subsystem of 1944636.3 (emmamglass/ProbioticsAndWomensHealth), a genome-scale metabolic model of Parabacteroides provencensis: 10 reactions and 10 genes.
The model file names no subsystems; reactions are grouped by the subsystem or pathway that their identifiers have in BiGG, VMH, KEGG or MetaCyc, so a group may be only a fragment of its pathway.
The model names genes by KEGG entries, such as pdi:BDI_1214. These are probably homologs, not this organism's own genes.

- 5-Amino-6--5-phosphoribitylaminouracil + H2O → Phosphate + 4--1-D-Ribitylamino-5-aminouracil in the cytosol. 5-amino-6-(5-phosphoribitylamino)uracil phosphatase (EC 3.1.3.-, 3.1.3.104), encoded by pdi:BDI_1214 or erm:EYR00_04730 or hmn:HM131_02740.
- 4--1-D-Ribitylamino-5-aminouracil + 3-4-dihydroxy-2-butanone4-phosphate → 6-7-Dimethyl-8--1-D-ribityllumazine + 2 H2O + Phosphate + H+ in the cytosol. 5-amino-6-(D-ribitylamino)uracil butanedionetransferase (EC 2.5.1.78), encoded by pdi:BDI_0200.
- H+ + 2 6-7-Dimethyl-8--1-D-ribityllumazine → Riboflavin + 4--1-D-Ribitylamino-5-aminouracil in the cytosol. 6,7-Dimethyl-8-(1-D-ribityl)lumazine:6,7-dimethyl-8-(1-D-ribityl) (EC 2.5.1.9), encoded by parc:CI960_05265.
- ATP + Riboflavin ⇌ ADP + FMN in the cytosol. ATP:riboflavin 5'-phosphotransferase (EC 2.7.1.26), encoded by pdi:BDI_3100 or sbr:SY1_23010.
- FMN + H2O → Riboflavin + Phosphate + H+ in the cytosol. Fmn Hydrolase (EC 3.1.3.-, 3.1.3.102, 3.1.3.2), encoded by pdi:BDI_1214 or erm:EYR00_04730.
- ATP + FMN → PPi + FAD in the cytosol. ATP:FMN adenylyltransferase (EC 2.7.7.2), encoded by pdi:BDI_3100 or sbr:SY1_23010.
- 3 H2O + GTP → 2,5-Diamino-6-(5'-phosphoribosylamino)-4-pyrimidineone + PPi + Formate + 3 H+ in the cytosol. GTP 7,8-8,9-dihydrolase (diphosphate-forming) (EC 3.5.4.25), encoded by arn:CGK93_10245 or pdi:BDI_3492.
- H2O + H+ + 2,5-Diamino-6-(5'-phosphoribosylamino)-4-pyrimidineone → 5-Amino-6--5-phosphoribosylaminouracil + NH3 in the cytosol. 2,5-Diamino-6-hydroxy-4-(5-phosphoribosylamino)-pyrimidine 2-aminohydrolase (EC 3.5.4.26), encoded by parc:CI960_01630.
- NADP + 5-Amino-6--5-phosphoribitylaminouracil ⇌ NADPH + H+ + 5-Amino-6--5-phosphoribosylaminouracil in the cytosol. 5-Amino-6-(5-Phosphoribitylamino)Uracil:Nadp+ 1'-Oxidoreductase (EC 1.1.1.193), encoded by parc:CI960_01630.
- D-Ribulose5-phosphate → Formate + H+ + 3-4-dihydroxy-2-butanone4-phosphate in the cytosol. 3,4-Dihydroxy-2-butanone 4-phosphate synthase (EC 4.1.99.12), encoded by pdi:BDI_3492.

Genes: pdi:BDI_0200, pdi:BDI_1214, erm:EYR00_04730, hmn:HM131_02740, arn:CGK93_10245, pdi:BDI_3492, parc:CI960_01630, parc:CI960_05265, pdi:BDI_3100, sbr:SY1_23010

Subsystem: Riboflavin metabolism